Organism: Pan troglodytes

Receptors in cell-cell communication lists:
- EFNA1: listed by ConnectomeDB2025; inferred from the human pair; PMID 22568954
- EFNA2: listed by ConnectomeDB2025; inferred from the human pair; PMID 22568954
- EFNA3: listed by ConnectomeDB2025; inferred from the human pair; PMID 22568954
- EFNA4: listed by ConnectomeDB2025; inferred from the human pair; PMID 22568954
- EFNA5: listed by ConnectomeDB2025; inferred from the human pair; PMID 22568954
- EFNB1: listed by ConnectomeDB2025; inferred from the human pair; PMID 22568954
- EFNB2: listed by ConnectomeDB2025; inferred from the human pair; PMID 22568954
- EFNB3: listed by ConnectomeDB2025; inferred from the human pair; PMID 20410461, 22568954
- [this ligand]: listed by ConnectomeDB2025; inferred from the human pair; PMID 28747399

Ligand: EPHB2